# Biosynthesis of various plant secondary metabolites - Streptomyces flavusporus
KEGG pathway sflu00999
Organism: Streptomyces flavusporus (Prokaryotes > Bacteria > Actinomycetota > Streptomyces)
The steps and any description are KEGG's general ones. This genome's genes are matched to them by orthology.
Only part of this genome's gene assignments is listed here.
Class: Metabolism > Biosynthesis of other secondary metabolites

[Reactions]
- L-Methionine => S-Adenosyl-L-methionine. Orthophosphate + Diphosphate + S-Adenosyl-L-methionine <=> ATP + L-Methionine + H2O (R00177, EC 2.5.1.6). Catalysed by S-adenosylmethionine synthetase: metK (ACKTSN_12240), metK (ACKTSN_38140).
